Organism: Lotus japonicus
Source: MapMan bin assignment (PLAZA 5.0)

Genes assigned to this bin (3):
- Lj2g0016711
- Lj2g0019046
- Lj3g0013709

MapMan bin: Chromatin organisation > post-translational histone modification > histone lysine methylation > JmjC group histone demethylase activities > histone demethylase (PKDM8)
Identifier: 12.3.3.8.5
Parent bin: Chromatin organisation > post-translational histone modification > histone lysine methylation > JmjC group histone demethylase activities
